Pentose and glucuronate interconversions in Prevotella veroralis F0319
Subsystem of AGORA2 Prevotella veroralis F0319, a genome-scale metabolic model of Prevotella veroralis F0319, version 2.01. It holds 10 reactions and 17 genes.
Reactions are grouped by the subsystem they have in other AGORA2 strains.

reaction | equation | compartment | EC | gene rule | PMID
A5PISO: arabinose-5-phosphate isomerase | D-ribulose 5-phosphate(2-) <=> D-Arabinose 5-phosphate | cytoplasm | 5.3.1.13 | HMPREF0973_RS04345 | -
ARAI: L-arabinose isomerase | L-arabinose <=> L-Ribulose | cytoplasm | 5.3.1.4 | WP_004383777.1 or HMPREF0973_RS08380 | -
DRIBI: D ribose aldose ketose isomerase | D-ribose <=> D-ribulose | cytoplasm | - | HMPREF0973_RS06410 | -
GLHAH: D-Galactono-1,4-lactone hydroxyacylhydrolase | gamma-D-Galactonolactone + Water <=> D-Galactonate + proton | cytoplasm | - | WP_039850956.1 | -
GLRNTPT: ATP:D-galacturonate 1-phosphotransferase | ATP + D-Galacturonate <=> ADP + D-Galacturonate 1-phosphate | cytoplasm | - | HMPREF0973_RS05800 or HMPREF0973_RS11195 or WP_039851573.1 | -
RB5PE: L-ribulose-5-phosphate 3-epimerase | L-Ribulose 5-phosphate <=> L-Xylulose 5-phosphate | cytoplasm | - | 649761.3.1484_38.peg | -
RBP4E: L-ribulose-phosphate 4-epimerase | L-Ribulose 5-phosphate <=> D-xylulose 5-phosphate(2-) | cytoplasm | 5.1.3.4 | HMPREF0973_RS12255 or WP_004381893.1 or HMPREF0973_RS00995 | -
UCPGPT: UDP galactose:undecaprenyl-phosphate galactose phosphotransferase | Undecaprenyl phosphate + UDP-D-galactose(2-) <=> alpha-D-Galactosyl-diphosphoundecaprenol + UMP | cytoplasm | - | HMPREF0973_RS10810 | -
UDPGDr: UDPglucoseNAD+ oxidoreductase | Water + 2 Nicotinamide adenine dinucleotide + UDPglucose <=> 3 proton + 2 Nicotinamide adenine dinucleotide - reduced + UDP-D-glucuronate | cytoplasm | 1.1.1.22 | WP_004382566.1 or HMPREF0973_RS03585 | -
XYLI1: xylose isomerase | aldehydo-D-xylose <=> D-xylulose | cytoplasm | 5.3.1.5 | WP_004382430.1 or HMPREF0973_RS03015 | -

Genes: HMPREF0973_RS04345, WP_004383777.1, HMPREF0973_RS08380, HMPREF0973_RS06410, WP_039850956.1, HMPREF0973_RS05800, HMPREF0973_RS11195, WP_039851573.1, 649761.3.1484_38.peg, HMPREF0973_RS12255, WP_004381893.1, HMPREF0973_RS00995, HMPREF0973_RS10810, WP_004382566.1, HMPREF0973_RS03585, WP_004382430.1, HMPREF0973_RS03015